# Citrate cycle (TCA cycle) - Streptomyces calvus
KEGG pathway sast00020
Organism: Streptomyces calvus (Prokaryotes > Bacteria > Actinomycetota > Streptomyces)
Projected from a reference pathway through KEGG orthologs, so not all of it need apply to this organism.
Class: Metabolism > Carbohydrate metabolism

The citrate cycle (TCA cycle, Krebs cycle) is an important aerobic pathway for the final steps of the oxidation of carbohydrates and fatty acids. The cycle starts with acetyl-CoA, the activated form of acetate, derived from glycolysis and pyruvate oxidation for carbohydrates and from beta oxidation of fatty acids. The two-carbon acetyl group in acetyl-CoA is transferred to the four-carbon compound of oxaloacetate to form the six-carbon compound of citrate. In a series of reactions two carbons in citrate are oxidized to CO2 and the reaction pathway supplies NADH for use in the oxidative phosphorylation and other metabolic processes. The pathway also supplies important precursor metabolites including 2-oxoglutarate. At the end of the cycle the remaining four-carbon part is transformed back to oxaloacetate. According to the genome sequence data, many organisms seem to lack genes for the full cycle, but contain genes for specific segments.

## Citrate cycle (TCA cycle, Krebs cycle) (module M00009, complete in this genome)
(1) Acetyl-CoA + Oxaloacetate <=> Citrate. Citrate + CoA <=> Acetyl-CoA + H2O + Oxaloacetate (R00351, EC 2.3.3.1). Catalysed by citrate synthase: CD934_07930, CD934_07935, CD934_12885, CD934_21615.
(2) Citrate <=> Isocitrate. Citrate <=> cis-Aconitate + H2O (R01325, EC 4.2.1.3). Catalysed by aconitate hydratase A / 2-methylisocitrate dehydratase: acnA (CD934_06605). Then: Isocitrate <=> cis-Aconitate + H2O (R01900, EC 4.2.1.3). Catalysed by aconitate hydratase A / 2-methylisocitrate dehydratase: acnA. Alternatively: Citrate <=> Isocitrate (R01324, EC 4.2.1.3). Catalysed by aconitate hydratase A / 2-methylisocitrate dehydratase: acnA.
(3) Isocitrate => 2-Oxoglutarate. Isocitrate + NADP+ <=> Oxalosuccinate + NADPH + H+ (R01899, EC 1.1.1.42). Catalysed by isocitrate dehydrogenase: CD934_30650. Then: Oxalosuccinate <=> 2-Oxoglutarate + CO2 (R00268, EC 1.1.1.42). Catalysed by isocitrate dehydrogenase: CD934_30650. Alternatively: Isocitrate + NADP+ <=> 2-Oxoglutarate + CO2 + NADPH + H+ (R00267, EC 1.1.1.42). Catalysed by isocitrate dehydrogenase: CD934_30650.
(4) 2-Oxoglutarate + Enzyme N6-(lipoyl)lysine => [Dihydrolipoyllysine-residue succinyltransferase] S-succinyldihydrolipoyllysine. 2-Oxoglutarate + Thiamin diphosphate <=> 3-Carboxy-1-hydroxypropyl-ThPP + CO2 (R00621, EC 1.2.4.2). Catalysed by multifunctional 2-oxoglutarate metabolism enzyme: CD934_10545. Then: 3-Carboxy-1-hydroxypropyl-ThPP + Enzyme N6-(lipoyl)lysine <=> [Dihydrolipoyllysine-residue succinyltransferase] S-succinyldihydrolipoyllysine + Thiamin diphosphate (R03316, EC 1.2.4.2). Catalysed by multifunctional 2-oxoglutarate metabolism enzyme: CD934_10545. Alternatively: 2-Oxoglutarate + Enzyme N6-(lipoyl)lysine <=> [Dihydrolipoyllysine-residue succinyltransferase] S-succinyldihydrolipoyllysine + CO2 (R01700, EC 1.2.4.2). Catalysed by multifunctional 2-oxoglutarate metabolism enzyme: CD934_10545.
(5) [Dihydrolipoyllysine-residue succinyltransferase] S-succinyldihydrolipoyllysine <=> Succinyl-CoA + Enzyme N6-(dihydrolipoyl)lysine. Succinyl-CoA + Enzyme N6-(dihydrolipoyl)lysine <=> CoA + [Dihydrolipoyllysine-residue succinyltransferase] S-succinyldihydrolipoyllysine (R02570, EC 2.3.1.61). Catalysed by multifunctional 2-oxoglutarate metabolism enzyme: CD934_10545.
(6) Enzyme N6-(dihydrolipoyl)lysine <=> Enzyme N6-(lipoyl)lysine. Enzyme N6-(dihydrolipoyl)lysine + NAD+ <=> Enzyme N6-(lipoyl)lysine + NADH + H+ (R07618, EC 1.8.1.4). Catalysed by dihydrolipoyl dehydrogenase: lpdA (CD934_24595).
- Alternative to steps 4-5: 2-Oxoglutarate <=> Succinyl-CoA. 2 Reduced ferredoxin + Succinyl-CoA + CO2 + 2 H+ <=> 2 Oxidized ferredoxin + 2-Oxoglutarate + CoA (R01197, EC 1.2.7.11, 1.2.7.3). Catalysed by 2-oxoglutarate/2-oxoacid ferredoxin oxidoreductase subunit alpha: CD934_07280, CD934_18260; 2-oxoglutarate/2-oxoacid ferredoxin oxidoreductase subunit beta: CD934_07285, CD934_18255.
(7) Succinyl-CoA <=> Succinate. ATP + Succinate + CoA <=> ADP + Orthophosphate + Succinyl-CoA (R00405, EC 6.2.1.5). Catalysed by succinyl-CoA synthetase alpha subunit: CD934_04105, CD934_12650; succinyl-CoA synthetase beta subunit: CD934_04110, CD934_12655.
(8) Succinate <=> Fumarate. Quinone + Succinate <=> Hydroquinone + Fumarate (R02164, EC 1.3.5.1). Catalysed by succinate dehydrogenase flavoprotein subunit: CD934_11345, CD934_12455, sdhA (CD934_31495); succinate dehydrogenase iron-sulfur subunit: CD934_11350, CD934_12460, CD934_31500; succinate dehydrogenase cytochrome b subunit: sdhC (CD934_12445), CD934_31490; succinate dehydrogenase membrane anchor subunit: CD934_12450.
(9) Fumarate <=> (S)-Malate. (S)-Malate <=> Fumarate + H2O (R01082, EC 4.2.1.2). Catalysed by fumarate hydratase, class I: CD934_11520; fumarate hydratase, class II: aspA (CD934_11530).
(10) (S)-Malate <=> Oxaloacetate. (S)-Malate + NAD+ <=> Oxaloacetate + NADH + H+ (R00342, EC 1.1.1.37). Catalysed by malate dehydrogenase: CD934_12590.

## Pyruvate oxidation, pyruvate => acetyl-CoA (module M00307, complete in this genome)
(1) Pyruvate + Thiamin diphosphate => 2-(alpha-Hydroxyethyl)thiamine diphosphate. Pyruvate + Thiamin diphosphate <=> 2-(alpha-Hydroxyethyl)thiamine diphosphate + CO2 (R00014, EC 1.2.4.1). Catalysed by pyruvate dehydrogenase E1 component: aceE (CD934_23340), aceE (CD934_24580).
(2) 2-(alpha-Hydroxyethyl)thiamine diphosphate + Enzyme N6-(lipoyl)lysine <=> [Dihydrolipoyllysine-residue acetyltransferase] S-acetyldihydrolipoyllysine + Thiamin diphosphate (R03270, EC 1.2.4.1). Catalysed by pyruvate dehydrogenase E1 component: aceE.
(3) [Dihydrolipoyllysine-residue acetyltransferase] S-acetyldihydrolipoyllysine <=> Acetyl-CoA + Enzyme N6-(dihydrolipoyl)lysine. Acetyl-CoA + Enzyme N6-(dihydrolipoyl)lysine <=> CoA + [Dihydrolipoyllysine-residue acetyltransferase] S-acetyldihydrolipoyllysine (R02569, EC 2.3.1.12). Catalysed by pyruvate dehydrogenase E2 component (dihydrolipoyllysine-residue acetyltransferase): sucB (CD934_24590).
- Alternative to steps 1-3: Pyruvate => Acetyl-CoA. Pyruvate + CoA + NAD+ <=> Acetyl-CoA + CO2 + NADH + H+ (R00209, EC 1.2.1.104). Catalysed by pyruvate dehydrogenase E1 component: aceE; dihydrolipoyl dehydrogenase: lpdA; pyruvate dehydrogenase E2 component (dihydrolipoyllysine-residue acetyltransferase): sucB. Alternatively: 2 Reduced ferredoxin + Acetyl-CoA + CO2 + 2 H+ <=> 2 Oxidized ferredoxin + Pyruvate + CoA (R01196, EC 1.2.7.11). Catalysed by 2-oxoglutarate/2-oxoacid ferredoxin oxidoreductase subunit alpha: CD934_07280, CD934_18260; 2-oxoglutarate/2-oxoacid ferredoxin oxidoreductase subunit beta: CD934_07285, CD934_18255.
(4) Enzyme N6-(dihydrolipoyl)lysine <=> Enzyme N6-(lipoyl)lysine. Reaction R07618 (lpdA), as in step 6 of module M00009.

## Further reactions
- Oxaloacetate => Phosphoenolpyruvate. GTP + Oxaloacetate <=> GDP + Phosphoenolpyruvate + CO2 (R00431, EC 4.1.1.32). Catalysed by phosphoenolpyruvate carboxykinase (GTP): CD934_11945.
- Oxaloacetate => Phosphoenolpyruvate. ITP + Oxaloacetate <=> IDP + Phosphoenolpyruvate + CO2 (R00726, EC 4.1.1.32). Catalysed by phosphoenolpyruvate carboxykinase (GTP): CD934_11945.
- Pyruvate => Oxaloacetate. ATP + Pyruvate + HCO3- <=> ADP + Orthophosphate + Oxaloacetate (R00344, EC 6.4.1.1). Catalysed by pyruvate carboxylase: CD934_00510.

## Modules complete in this genome
- Citrate cycle, first carbon oxidation, oxaloacetate => 2-oxoglutarate (M00010)
- Citrate cycle, second carbon oxidation, 2-oxoglutarate => oxaloacetate (M00011)
- Gluconeogenesis, oxaloacetate => fructose-6P (M00003)
- Citrate cycle (TCA cycle, Krebs cycle) (M00009)
- Pyruvate oxidation, pyruvate => acetyl-CoA (M00307)
